# Bordetella hinzii 2B1

Carbohydrate-active enzymes of this genome, by CAZy family (locus or protein name [GenBank protein]).
Taxonomy ID: 103855
Lineage: cellular organisms; Bacteria; Pseudomonadati; Pseudomonadota; Betaproteobacteria; Burkholderiales; Alcaligenaceae; Bordetella
Glycoside Hydrolases (GH) in 22 proteins; GlycosylTransferases (GT) in 47 proteins; Carbohydrate Esterases (CE) in 1 proteins; Carbohydrate-Binding Modules (CBM) in 7 proteins

GH3 (1): HHA23_15945 (NagZ) [QWF48742.1]
GH8 (1): HHA23_14640 (BcsZ) [QWF48513.1]
GH13 (3): HHA23_10875 (TreY) [QWF47844.1]; HHA23_10850 (TreS) [QWF47839.1]; HHA23_10845 [QWF50204.1]
GH23 (3): HHA23_22170 [QWF50370.1]; HHA23_18085 [QWF49126.1]; HHA23_15515 [QWF48671.1]
GH23+CBM50+CBM50 (1): HHA23_03055 [QWF46420.1]
GH31 (1): HHA23_03585 [QWF46512.1]
GH73 (1): HHA23_09410 (FlgJ) [QWF47573.1]
GH77 (1): HHA23_10870 (MalQ) [QWF47843.1]
GH102 (1): HHA23_01395 [QWF46112.1]
GH103 (2): HHA23_07425 (MltB) [QWF47223.1]; HHA23_07255 [QWF47190.1]
GH108 (1): HHA23_18070 [QWF49123.1]
GH148 (1): HHA23_14740 [QWF48529.1]
GHnc (2): HHA23_05415 [QWF46849.1]; HHA23_09770 (MltG) [QWF47641.1]
GT1 (1): HHA23_21060 [QWF49658.1]
GT2 (11): HHA23_10950 [QWF47859.1]; HHA23_14655 (BcsA) [QWF48515.1]; HHA23_14730 [QWF48527.1]; HHA23_10920 [QWF47853.1]; HHA23_14735 [QWF48528.1]; HHA23_18650 [QWF49228.1]; HHA23_11760 [QWF48000.1]; HHA23_07790 [QWF47290.1]; HHA23_03125 [QWF46432.1]; HHA23_03645 (fragment) [QWF46523.1]; HHA23_03640 [QWF46522.1]
GT4 (17): HHA23_22665 [QWF49955.1]; HHA23_19705 [QWF49412.1]; HHA23_22240 [QWF49876.1]; HHA23_22730 [QWF49967.1]; HHA23_10975 [QWF47863.1]; HHA23_07780 [QWF47288.1]; HHA23_19710 [QWF49413.1]; HHA23_07805 [QWF47292.1]; HHA23_22645 [QWF49951.1]; HHA23_19715 [QWF49414.1]; HHA23_19725 [QWF49416.1]; HHA23_17445 [QWF49010.1]; HHA23_10940 [QWF47857.1]; HHA23_07795 [QWF47291.1]; HHA23_11740 [QWF47996.1]; HHA23_22715 [QWF49965.1]; HHA23_00835 [QWF46006.1]
GT5 (1): HHA23_10840 (GlgA) [QWF47838.1]
GT9 (4): HHA23_22440 (WaaC) [QWF49912.1]; HHA23_07820 [QWF47295.1]; HHA23_10960 [QWF47861.1]; HHA23_10945 [QWF47858.1]
GT19 (1): HHA23_09685 (LpxB) [QWF47625.1]
GT26 (1): HHA23_14690 [QWF50273.1]
GT28 (1): HHA23_03455 (MurG) [QWF46489.1]
GT30 (1): HHA23_22435 [QWF50374.1]
GT51 (4): HHA23_08680 (PbpC) [QWF47440.1]; HHA23_08925 [QWF47486.1]; HHA23_22775 [QWF49976.1]; HHA23_02480 (MtgA) [QWF46311.1]
GT104 (1): HHA23_05395 (EarP) [QWF46845.1]
GT107+GT107 (1): HHA23_03705 [QWF46534.1]
GT121 (1): HHA23_22465 [QWF49917.1]
GTnc (2): HHA23_11765 [QWF50222.1]; HHA23_14745 [QWF48530.1]
CE11 (1): HHA23_03485 [QWF46495.1]
CBM48+GH13 (3): HHA23_10860 (GlgX) [QWF47841.1]; HHA23_10855 (GlgB) [QWF47840.1]; HHA23_10865 (TreZ) [QWF47842.1]
CBM50 (3): HHA23_20860 (LysM) [QWF49624.1]; HHA23_12180 [QWF50232.1]; HHA23_16500 [QWF50298.1]